# Benzoate degradation - Shouchella clausii
KEGG pathway bcl00362
Organism: Shouchella clausii (Prokaryotes > Bacteria > Bacilli > Shouchella)
Derived from the reference map by orthology, which does not show that the pathway is active here.
Class: Metabolism > Xenobiotics biodegradation and metabolism

## Reactions
* Catechol => 2-Hydroxymuconate semialdehyde. Catechol + Oxygen <=> 2-Hydroxymuconate semialdehyde (R00816, EC 1.13.11.2). Catalysed by catechol 2,3-dioxygenase: ABC0839.
* 2-Hydroxymuconate <=> gamma-Oxalocrotonate (R03966, EC 5.3.2.6). Catalysed by 4-oxalocrotonate tautomerase: ABC0586, ABC3905.
* 3-Oxoadipyl-CoA => Succinyl-CoA + Acetyl-CoA. Succinyl-CoA + Acetyl-CoA <=> CoA + 3-Oxoadipyl-CoA (R00829, EC 2.3.1.16). Catalysed by acetyl-CoA acyltransferase: ABC2989.
* 2-Carboxy-2,5-dihydro-5-oxofuran-2-acetate <=> 2-Oxo-2,3-dihydrofuran-5-acetate. 2-Carboxy-2,5-dihydro-5-oxofuran-2-acetate <=> 2-Oxo-2,3-dihydrofuran-5-acetate + CO2 (R03470, EC 4.1.1.44). Catalysed by 4-carboxymuconolactone decarboxylase: ABC2008.
* 3-Hydroxypimeloyl-CoA => 3-Oxopimeloyl-CoA. 3-Hydroxypimeloyl-CoA + NAD+ <=> 3-Oxopimeloyl-CoA + NADH + H+ (R05305, EC 1.1.1.35). Catalysed by 3-hydroxyacyl-CoA dehydrogenase: ABC2990.
* 3-Oxopimeloyl-CoA => Glutaryl-CoA. 3-Oxopimeloyl-CoA + CoA <=> Glutaryl-CoA + Acetyl-CoA (R05586, EC 2.3.1.16). Catalysed by acetyl-CoA acyltransferase: ABC2989.
* Crotonoyl-CoA => (S)-3-Hydroxybutanoyl-CoA. (S)-3-Hydroxybutanoyl-CoA <=> Crotonoyl-CoA + H2O (R03026, EC 4.2.1.17). Catalysed by enoyl-CoA hydratase: ABC2671.
* (S)-3-Hydroxybutanoyl-CoA => Acetoacetyl-CoA. (S)-3-Hydroxybutanoyl-CoA + NADP+ <=> Acetoacetyl-CoA + NADPH + H+ (R01976, EC 1.1.1.157). Catalysed by 3-hydroxybutyryl-CoA dehydrogenase: mmgB (ABC3890).
* Acetoacetyl-CoA => Acetyl-CoA. 2 Acetyl-CoA <=> CoA + Acetoacetyl-CoA (R00238, EC 2.3.1.16, 2.3.1.9). Catalysed by acetyl-CoA C-acetyltransferase: ABC0345, ABC3617, mmgA (ABC3891); acetyl-CoA acyltransferase: ABC2989.
* 3-Sulfocatechol => 2-Hydroxymuconate. 3-Sulfocatechol + Oxygen + H2O <=> 2-Hydroxymuconate + Sulfite (R07795, EC 1.13.11.2). Catalysed by catechol 2,3-dioxygenase: ABC0839.

## Compounds on the reference map, across all species
Pyruvate; Acetyl-CoA; Oxaloacetate; Acetaldehyde; Catechol; Succinyl-CoA; Phenol; 4-Hydroxybenzoate; Benzoate; 2,3-Dihydroxybenzoate; 3,4-Dihydroxybenzoate; Acetoacetyl-CoA; Benzoyl-CoA; Glutaryl-CoA; Hydroquinone; 3-Hydroxybenzoate; 2-Hydroxy-2,4-pentadienoate; 2,5-Dihydroxybenzoate; 2-Hydroxymuconate semialdehyde; 3-Oxoadipate; Crotonoyl-CoA; Pimeloyl-CoA; (S)-3-Hydroxybutanoyl-CoA; 3-Carboxy-cis,cis-muconate; 2-Carboxy-2,5-dihydro-5-oxofuran-2-acetate; Benzene; Resorcinol; 2-Maleylacetate; 3-Oxoadipyl-CoA; Glutaconyl-1-CoA; cis,cis-Muconate; 2-Hydroxymuconate; 4-Methoxybenzoate; Benzene-1,2,4-triol; 4-Hydroxybenzoyl-CoA; gamma-Oxalocrotonate; 2-Oxo-2,3-dihydrofuran-5-acetate; 4-Hydroxy-2-oxopentanoate; 2-Pyrone-4,6-dicarboxylate; 3-Hydroxy-cis,cis-muconate; 4-Oxocyclohexanecarboxylate; cis-1,2-Dihydrobenzene-1,2-diol; 4-Carboxy-4-hydroxy-2-oxoadipate; (1E,3E)-4-Hydroxybuta-1,3-diene-1,2,4-tricarboxylate; trans-4-Hydroxycyclohexanecarboxylate; (1E)-4-Oxobut-1-ene-1,2,4-tricarboxylate; 3-Carboxy-2-hydroxymuconate semialdehyde; 4-Carboxy-2-hydroxymuconate semialdehyde; 3-Carboxy-2,5-dihydro-5-oxofuran-2-acetate; 2-Hydroxy-2-hydropyrone-4,6-dicarboxylate; Parapyruvate; 4-Methylene-2-oxoglutarate; (1R,6S)-1,6-Dihydroxycyclohexa-2,4-diene-1-carboxylate; Cyclohexa-1,5-diene-1-carbonyl-CoA; 2-Aminobenzenesulfonate; 3-Sulfocatechol; 3-Hydroxypimeloyl-CoA; 3-Oxopimeloyl-CoA; 6-Carboxyhex-2-enoyl-CoA; 6-Hydroxycyclohex-1-ene-1-carbonyl-CoA; Cyclohexa-2,5-diene-1-carbonyl-CoA; Cyclohexa-1,4-diene-1-carbonyl-CoA; Cyclohex-1-ene-1-carbonyl-CoA; 2-Hydroxycyclohexane-1-carbonyl-CoA; 2-Oxocyclohexane-1-carbonyl-CoA; 6-Oxocyclohex-1-ene-1-carbonyl-CoA; Cyclohexane-1-carboxylate; Cyclohexane-1-carbonyl-CoA; 5-Carboxy-2-pentenoyl-CoA; (S)-5-Oxo-2,5-dihydrofuran-2-acetate; 3,4-Didehydroadipyl-CoA; 3,4-Didehydroadipyl-CoA semialdehyde; 2,3-Epoxy-2,3-dihydrobenzoyl-CoA; 2,6-Dihydroxybenzoate; cis-4-Hydroxycyclohexane-1-carboxylate; 4-Oxocyclohex-2-ene-1-carboxylate; 4-Oxocyclohex-2,5-dienecarboxylate

## Related pathways
* Glycolysis / Gluconeogenesis; Citrate cycle (TCA cycle); Tyrosine metabolism; Phenylalanine metabolism; Chlorocyclohexane and chlorobenzene degradation; Aminobenzoate degradation; Folate biosynthesis
